# RNA biosynthesis > RNA polymerase II-dependent transcription > transcription co-activation > SAGA complex > SPT recruitment module > assembly platform component TRA1

Organism: Amborella trichopoda
Source: MapMan bin assignment (PLAZA 5.0)

Genes assigned to this bin (2):
- ATR0630G002
- ATR0630G005

Identifier: 15.3.4.3.3.1
Parent bin: RNA biosynthesis > RNA polymerase II-dependent transcription > transcription co-activation > SAGA complex > SPT recruitment module
